Ubiquinone biosynthesis in Methylobacterium pseudosasicola

Class: Cofactor biosynthesis. Proteins placed by automatic annotation (unreviewed entries).

Member: 4-hydroxybenzoate polyprenyltransferase (EC 2.5.1.39). Genes: ubiA (SAMN05192568_1014119, A0A1I4LUE7)
  all-trans-octaprenyl diphosphate + 4-hydroxybenzoate = 4-hydroxy-3-(all-trans-octaprenyl)benzoate + diphosphate [RHEA:27782]
Member: 2-methoxy-6-polyprenyl-1,4-benzoquinol methylase (EC 2.1.1.201); demethylmenaquinone methyltransferase (EC 2.1.1.163). Genes: ubiE (SAMN05192568_1015106, A0A1I4M545)
  a 2-methoxy-6-(all-trans-polyprenyl)benzene-1,4-diol + S-adenosyl-L-methionine = a 5-methoxy-2-methyl-3-(all-trans-polyprenyl)benzene-1,4-diol + S-adenosyl-L-homocysteine + H(+) [RHEA:28286]
  a 2-demethylmenaquinol + S-adenosyl-L-methionine = a menaquinol + S-adenosyl-L-homocysteine + H(+) [RHEA:42640]
Member: 3-demethylubiquinol 3-O-methyltransferase (EC 2.1.1.64); 2-polyprenyl-6-hydroxyphenol methylase (EC 2.1.1.222). Genes: ubiG (SAMN05192568_100848, A0A1I4JGM7)
  a 3-demethylubiquinol + S-adenosyl-L-methionine = a ubiquinol + S-adenosyl-L-homocysteine + H(+) [RHEA:44380]
  a 3-(all-trans-polyprenyl)benzene-1,2-diol + S-adenosyl-L-methionine = a 2-methoxy-6-(all-trans-polyprenyl)phenol + S-adenosyl-L-homocysteine + H(+) [RHEA:31411]
Other members. Genes: SAMN05192568_1001272 (A0A1I4FF61), SAMN05192568_1015107 (A0A1I4M5N0), SAMN05192568_103726 (A0A1I4RR42)
